MapMan bin: Cytoskeleton organisation > microtubular network > alpha-beta-Tubulin heterodimer > component beta-Tubulin
Species: Digitaria exilis
Database: MapMan bin assignment (PLAZA 5.0)
Identifier: 20.1.1.2
Parent bin: Cytoskeleton organisation > microtubular network > alpha-beta-Tubulin heterodimer

Genes assigned to this bin (2):
- DexiUA01G0026880
- Dexi9B01G0014210
